Organism: Erwinia psidii. Proteins placed by automatic annotation (unreviewed entries).

Sub-pathway: CTP from cytidine
Step 1 of 3: uridine/cytidine kinase (EC 2.7.1.48). Genes: udk (EB241_00325, A0A3N6TX10)
  cytidine + ATP = CMP + ADP + H(+) [RHEA:24674]
  uridine + ATP = UMP + ADP + H(+) [RHEA:16825]

Pathway: CTP biosynthesis via salvage pathway (pyrimidine metabolism) in Erwinia psidii.
